A KEGG organism pathway
Organism: Agathobaculum sp. NTUH-O15-33 (Prokaryotes > Bacteria > Clostridia > Agathobaculum)
Genes are placed on KEGG's reference pathway by orthology. The organism may not use every step.

Interactions and regulation (reference wiring, genes placed by orthology)
RWV98_13865 [luxS] is linked to R-THMF (relation type not given).

Genes
RWV98_06335: chorismate-binding protein [K01657; EC 4.1.3.27]
RWV98_04475: ABC transporter ATP-binding protein [K01995]
RWV98_08430: ATP-binding cassette domain-containing protein [K01995]
RWV98_10295: ABC transporter ATP-binding protein [K01995]
RWV98_10590: ABC transporter ATP-binding protein [K01995]
RWV98_04470: ABC transporter ATP-binding protein [K01996]
RWV98_10290: ABC transporter ATP-binding protein [K01996]
RWV98_10585: ABC transporter ATP-binding protein [K01996]
RWV98_04485: branched-chain amino acid ABC transporter permease [K01997]
RWV98_08420: branched-chain amino acid ABC transporter permease [K01997]
RWV98_10305: branched-chain amino acid ABC transporter permease [K01997]
RWV98_10600: branched-chain amino acid ABC transporter permease [K01997]
RWV98_04480: branched-chain amino acid ABC transporter permease [K01998]
RWV98_08425: branched-chain amino acid ABC transporter permease [K01998]
RWV98_10300: branched-chain amino acid ABC transporter permease [K01998]
RWV98_10595: branched-chain amino acid ABC transporter permease [K01998]
RWV98_08415: ABC transporter substrate-binding protein [K01999]
RWV98_10310: ABC transporter substrate-binding protein [K01999]
RWV98_10605: ABC transporter substrate-binding protein [K01999]
RWV98_12740: ABC transporter ATP-binding protein [K02031]
RWV98_12745: ATP-binding cassette domain-containing protein [K02032]
RWV98_12730: ABC transporter permease [K02033]
RWV98_12735: ABC transporter permease [K02034]
RWV98_01515: ABC transporter substrate-binding protein [K02035]
RWV98_12725: ABC transporter substrate-binding protein [K02035]
secA (RWV98_01410): preprotein translocase subunit SecA [K03070; EC 7.4.2.8]
secE (RWV98_01265): preprotein translocase subunit SecE [K03073]
secG (RWV98_02665): preprotein translocase subunit SecG [K03075]
secY (RWV98_03350): preprotein translocase subunit SecY [K03076]
ffh (RWV98_01910): signal recognition particle protein [K03106; EC 3.6.5.4]
ftsY (RWV98_11520): fused signal recognition particle receptor [K03110]
yajC (RWV98_14885): preprotein translocase subunit YajC [K03210]
yidC (RWV98_18890): YidC/Oxa1 family membrane protein insertase [K03217]
hfq (RWV98_02780): host factor-I protein [K03666]
hfq (RWV98_10035): host factor-I protein [K03666]
hfq (RWV98_17780): host factor-I protein [K03666]
RWV98_13865: S-ribosylhomocysteine lyase [K07173; EC 4.4.1.21]
RWV98_08135: response regulator transcription factor [K07667]
spo0A (RWV98_10970): sporulation transcription factor Spo0A [K07699]
RWV98_10975: response regulator [K07699]
RWV98_11850: sporulation initiation factor Spo0A C-terminal domain-containing protein [K07699]
RWV98_04895: cyclic lactone autoinducer peptide [K07800]
RWV98_04900: accessory gene regulator B family protein [K07813]
ribD (RWV98_08980): bifunctional diaminohydroxyphosphoribosylaminopyrimidine deaminase\/5-amino-6-(5-phosphoribosylamino)uracil reductase RibD [K11752; EC 3.5.4.26, 1.1.1.193]

This pathway is Quorum sensing - Agathobaculum sp. NTUH-O15-33.
KEGG pathway agat02024
Class: Cellular Processes > Cellular community - prokaryotes
